XMP biosynthesis via de novo pathway in Buchananella hordeovulneris

Class: Purine metabolism. Proteins placed by automatic annotation (unreviewed entries).

Sub-pathway: XMP from IMP
Step 1 of 1: IMP dehydrogenase (EC 1.1.1.205). Genes: guaB (BSZ40_01355, A0A1Q5PZC6)
  IMP + NAD(+) + H2O = XMP + NADH + H(+) [RHEA:11708]
